EMBL GEMs Holospora obtusa F1: Membrane Lipid Metabolism
Organism: Holospora obtusa F1
7 reactions and 7 genes.
The model file names no subsystems; reactions are grouped by the subsystem or pathway that their identifiers have in BiGG, VMH, KEGG or MetaCyc, so a group may be only a fragment of its pathway.

1. Acetyl-CoA carboxylase (ACCOAC), EC 6.4.1.2
   Acetyl-CoA + ATP + Bicarbonate → ADP + H+ + Malonyl-CoA + Phosphate  (cytosol)
   Genes: WP_021827082.1 and WP_021827388.1 and WP_021827925.1 and WP_024160958.1

2. Malonyl-CoA-ACP transacylase (MCOATA), EC 2.3.1.86
   Acyl carrier protein + Malonyl-CoA ⇌ CoA + Malonyl-[acyl-carrier protein]  (cytosol)
   Genes: WP_021827204.1

3. Beta-ketoacyl-ACP synthase (KAS14), EC 2.3.1.86
   Acetyl-ACP + H+ + Malonyl-[acyl-carrier protein] → Acyl carrier protein + Acetoacetyl-ACP + CO2  (cytosol)
   Genes: WP_021826968.1

4. Acetyl-CoA ACP transacylase (ACOATA), EC 2.3.1.86
   Acyl carrier protein + Acetyl-CoA ⇌ Acetyl-ACP + CoA  (cytosol)
   Genes: WP_021826968.1

5. Beta-ketoacyl-ACP synthase (2) (KAS15), EC 2.3.1.180
   Acetyl-CoA + H+ + Malonyl-[acyl-carrier protein] → Acetoacetyl-ACP + CO2 + CoA  (cytosol)
   Genes: WP_021826968.1

6. 3-hydroxy-myristoyl-ACP synthesis (KAS16)
   Dodecanoyl-ACP (n-C12:0ACP) + 2 H+ + Malonyl-[acyl-carrier protein] + NADPH → (R)-3-Hydroxytetradecanoyl-[acyl-carrier protein] + Acyl carrier protein + CO2 + NADP+  (cytosol)
   Genes: WP_021826968.1 and WP_040458066.1

7. Malonyl-ACP decarboxylase (MACPD), EC 4.1.1.87
   H+ + Malonyl-[acyl-carrier protein] → Acetyl-ACP + CO2  (cytosol)
   Genes: WP_021826968.1